Organism: Ananas comosus
Source: PlantRegMap (part 4 of 6)
Method: promoter scan with the factor's binding motif, no further support

Genes with the motif in their promoter, continued:
Aco012669, Aco012673, Aco012675, Aco012677, Aco012679, Aco012680, Aco012682, Aco012684, Aco012691, Aco012692, Aco012694, Aco012698, Aco012700, Aco012703, Aco012704, Aco012705, Aco012706, Aco012707, Aco012708, Aco012710, Aco012713, Aco012714, Aco012716, Aco012717, Aco012718,
Aco012719, Aco012720, Aco012721, Aco012722, Aco012723, Aco012727, Aco012728, Aco012729, Aco012730, Aco012731, Aco012732, Aco012734, Aco012735, Aco012738, Aco012739, Aco012740, Aco012741, Aco012742, Aco012744, Aco012746, Aco012747, Aco012756, Aco012757, Aco012759, Aco012760,
Aco012761, Aco012762, Aco012763, Aco012767, Aco012768, Aco012769, Aco012770, Aco012773, Aco012774, Aco012776, Aco012778, Aco012780, Aco012781, Aco012782, Aco012783, Aco012785, Aco012786, Aco012787, Aco012788, Aco012789, Aco012791, Aco012792, Aco012793, Aco012794, Aco012798,
Aco012802, Aco012803, Aco012804, Aco012807, Aco012808, Aco012809, Aco012810, Aco012811, Aco012812, Aco012815, Aco012816, Aco012817, Aco012819, Aco012820, Aco012823, Aco012824, Aco012825, Aco012826, Aco012827, Aco012828, Aco012830, Aco012832, Aco012833, Aco012834, Aco012835,
Aco012837, Aco012839, Aco012840, Aco012843, Aco012845, Aco012847, Aco012848, Aco012849, Aco012853, Aco012855, Aco012857, Aco012858, Aco012860, Aco012862, Aco012864, Aco012865, Aco012868, Aco012870, Aco012871, Aco012873, Aco012875, Aco012878, Aco012880, Aco012881, Aco012882,
Aco012886, Aco012887, Aco012888, Aco012889, Aco012890, Aco012891, Aco012892, Aco012893, Aco012894, Aco012895, Aco012897, Aco012898, Aco012899, Aco012901, Aco012902, Aco012904, Aco012907, Aco012909, Aco012910, Aco012915, Aco012917, Aco012919, Aco012921, Aco012922, Aco012925,
Aco012926, Aco012927, Aco012928, Aco012929, Aco012930, Aco012931, Aco012932, Aco012933, Aco012934, Aco012936, Aco012937, Aco012940, Aco012942, Aco012944, Aco012945, Aco012949, Aco012952, Aco012954, Aco012955, Aco012957, Aco012960, Aco012961, Aco012962, Aco012963, Aco012965,
Aco012966, Aco012968, Aco012969, Aco012970, Aco012976, Aco012979, Aco012980, Aco012984, Aco012986, Aco012987, Aco012988, Aco012990, Aco012991, Aco012992, Aco012993, Aco012994, Aco012995, Aco012996, Aco012997, Aco012998, Aco012999, Aco013001, Aco013002, Aco013003, Aco013004,
Aco013005, Aco013006, Aco013007, Aco013011, Aco013014, Aco013015, Aco013016, Aco013017, Aco013021, Aco013022, Aco013023, Aco013026, Aco013027, Aco013029, Aco013034, Aco013035, Aco013037, Aco013040, Aco013041, Aco013044, Aco013045, Aco013049, Aco013051, Aco013057, Aco013058,
Aco013060, Aco013064, Aco013065, Aco013066, Aco013070, Aco013071, Aco013072, Aco013073, Aco013077, Aco013081, Aco013082, Aco013083, Aco013085, Aco013086, Aco013087, Aco013089, Aco013090, Aco013091, Aco013095, Aco013096, Aco013100, Aco013102, Aco013103, Aco013105, Aco013107,
Aco013110, Aco013112, Aco013113, Aco013114, Aco013117, Aco013118, Aco013119, Aco013120, Aco013123, Aco013128, Aco013133, Aco013135, Aco013137, Aco013141, Aco013142, Aco013143, Aco013144, Aco013145, Aco013146, Aco013148, Aco013149, Aco013150, Aco013153, Aco013156, Aco013157,
Aco013158, Aco013161, Aco013162, Aco013163, Aco013164, Aco013169, Aco013172, Aco013173, Aco013174, Aco013175, Aco013177, Aco013178, Aco013180, Aco013181, Aco013182, Aco013184, Aco013185, Aco013188, Aco013189, Aco013191, Aco013192, Aco013194, Aco013195, Aco013196, Aco013198,
Aco013203, Aco013204, Aco013205, Aco013206, Aco013209, Aco013213, Aco013214, Aco013215, Aco013216, Aco013217, Aco013218, Aco013219, Aco013223, Aco013224, Aco013227, Aco013228, Aco013229, Aco013230, Aco013233, Aco013234, Aco013235, Aco013236, Aco013237, Aco013238, Aco013239,
Aco013240, Aco013241, Aco013242, Aco013243, Aco013246, Aco013247, Aco013249, Aco013250, Aco013251, Aco013253, Aco013254, Aco013257, Aco013258, Aco013259, Aco013260, Aco013261, Aco013262, Aco013263, Aco013265, Aco013266, Aco013267, Aco013268, Aco013270, Aco013271, Aco013272,
Aco013275, Aco013276, Aco013277, Aco013280, Aco013282, Aco013284, Aco013285, Aco013286, Aco013289, Aco013290, Aco013293, Aco013294, Aco013295, Aco013296, Aco013297, Aco013299, Aco013301, Aco013302, Aco013304, Aco013305, Aco013306, Aco013309, Aco013311, Aco013315, Aco013317,
Aco013320, Aco013321, Aco013322, Aco013323, Aco013324, Aco013328, Aco013329, Aco013331, Aco013334, Aco013335, Aco013338, Aco013342, Aco013343, Aco013345, Aco013346, Aco013347, Aco013348, Aco013349, Aco013352, Aco013353, Aco013356, Aco013357, Aco013358, Aco013360, Aco013361,
Aco013365, Aco013366, Aco013367, Aco013368, Aco013369, Aco013371, Aco013372, Aco013375, Aco013376, Aco013382, Aco013383, Aco013387, Aco013388, Aco013389, Aco013390, Aco013391, Aco013392, Aco013393, Aco013394, Aco013396, Aco013398, Aco013399, Aco013400, Aco013401, Aco013402,
Aco013403, Aco013404, Aco013405, Aco013406, Aco013407, Aco013408, Aco013409, Aco013411, Aco013412, Aco013414, Aco013416, Aco013417, Aco013418, Aco013420, Aco013421, Aco013422, Aco013424, Aco013427, Aco013429, Aco013430, Aco013432, Aco013433, Aco013435, Aco013441, Aco013442,
Aco013443, Aco013446, Aco013447, Aco013448, Aco013449, Aco013450, Aco013451, Aco013453, Aco013454, Aco013463, Aco013464, Aco013467, Aco013469, Aco013472, Aco013474, Aco013478, Aco013479, Aco013480, Aco013482, Aco013484, Aco013485, Aco013486, Aco013487, Aco013488, Aco013489,
Aco013490, Aco013491, Aco013493, Aco013494, Aco013495, Aco013496, Aco013497, Aco013498, Aco013500, Aco013501, Aco013502, Aco013503, Aco013504, Aco013505, Aco013506, Aco013508, Aco013509, Aco013511, Aco013512, Aco013513, Aco013515, Aco013516, Aco013517, Aco013520, Aco013521,
Aco013522, Aco013524, Aco013526, Aco013528, Aco013529, Aco013530, Aco013531, Aco013532, Aco013533, Aco013534, Aco013536, Aco013537, Aco013538, Aco013539, Aco013540, Aco013542, Aco013543, Aco013546, Aco013547, Aco013548, Aco013549, Aco013550, Aco013551, Aco013552, Aco013553,
Aco013554, Aco013557, Aco013558, Aco013559, Aco013560, Aco013562, Aco013564, Aco013565, Aco013567, Aco013569, Aco013570, Aco013571, Aco013575, Aco013577, Aco013578, Aco013580, Aco013583, Aco013584, Aco013585, Aco013586, Aco013587, Aco013588, Aco013591, Aco013593, Aco013594,
Aco013595, Aco013596, Aco013600, Aco013601, Aco013603, Aco013604, Aco013606, Aco013607, Aco013609, Aco013610, Aco013611, Aco013612, Aco013614, Aco013617, Aco013618, Aco013624, Aco013625, Aco013627, Aco013632, Aco013633, Aco013634, Aco013637, Aco013638, Aco013639, Aco013641,
Aco013642, Aco013643, Aco013644, Aco013646, Aco013647, Aco013648, Aco013653, Aco013656, Aco013657, Aco013659, Aco013660, Aco013661, Aco013662, Aco013663, Aco013664, Aco013666, Aco013672, Aco013673, Aco013674, Aco013675, Aco013676, Aco013677, Aco013678, Aco013679, Aco013680,
Aco013681, Aco013682, Aco013684, Aco013685, Aco013686, Aco013687, Aco013688, Aco013690, Aco013692, Aco013693, Aco013696, Aco013698, Aco013699, Aco013702, Aco013704, Aco013705, Aco013707, Aco013708, Aco013709, Aco013710, Aco013711, Aco013712, Aco013714, Aco013716, Aco013717,
Aco013719, Aco013720, Aco013721, Aco013723, Aco013727, Aco013728, Aco013729, Aco013730, Aco013732, Aco013733, Aco013734, Aco013735, Aco013736, Aco013738, Aco013740, Aco013741, Aco013744, Aco013745, Aco013746, Aco013747, Aco013748, Aco013750, Aco013754, Aco013762, Aco013765,
Aco013769, Aco013784, Aco013785, Aco013787, Aco013788, Aco013791, Aco013795, Aco013796, Aco013799, Aco013802, Aco013805, Aco013806, Aco013815, Aco013816, Aco013817, Aco013818, Aco013819, Aco013823, Aco013825, Aco013826, Aco013827, Aco013828, Aco013829, Aco013838, Aco013840,
Aco013848, Aco013849, Aco013851, Aco013853, Aco013854, Aco013855, Aco013857, Aco013861, Aco013862, Aco013863, Aco013868, Aco013869, Aco013871, Aco013875, Aco013876, Aco013877, Aco013880, Aco013881, Aco013884, Aco013885, Aco013887, Aco013893, Aco013898, Aco013899, Aco013904,
Aco013905, Aco013907, Aco013908, Aco013911, Aco013912, Aco013913, Aco013915, Aco013917, Aco013918, Aco013919, Aco013920, Aco013922, Aco013926, Aco013927, Aco013928, Aco013932, Aco013934, Aco013935, Aco013937, Aco013938, Aco013941, Aco013942, Aco013943, Aco013944, Aco013945,
Aco013947, Aco013950, Aco013951, Aco013954, Aco013958, Aco013959, Aco013963, Aco013966, Aco013967, Aco013971, Aco013972, Aco013974, Aco013975, Aco013980, Aco013981, Aco013983, Aco013985, Aco013986, Aco013987, Aco013988, Aco013990, Aco013991, Aco013992, Aco013993, Aco013994,
Aco013995, Aco013996, Aco013998, Aco013999, Aco014000, Aco014002, Aco014004, Aco014005, Aco014006, Aco014008, Aco014009, Aco014010, Aco014011, Aco014012, Aco014014, Aco014015, Aco014017, Aco014018, Aco014019, Aco014020, Aco014022, Aco014023, Aco014025, Aco014026, Aco014028,
Aco014029, Aco014030, Aco014031, Aco014032, Aco014033, Aco014034, Aco014035, Aco014037, Aco014039, Aco014040, Aco014042, Aco014045, Aco014047, Aco014052, Aco014054, Aco014055, Aco014056, Aco014057, Aco014058, Aco014060, Aco014061, Aco014062, Aco014063, Aco014066, Aco014068,
Aco014070, Aco014071, Aco014074, Aco014076, Aco014077, Aco014081, Aco014082, Aco014083, Aco014084, Aco014085, Aco014086, Aco014087, Aco014088, Aco014089, Aco014091, Aco014095, Aco014096, Aco014099, Aco014100, Aco014103, Aco014104, Aco014106, Aco014108, Aco014112, Aco014113,
Aco014114, Aco014115, Aco014118, Aco014120, Aco014121, Aco014123, Aco014124, Aco014125, Aco014127, Aco014128, Aco014132, Aco014133, Aco014134, Aco014136, Aco014137, Aco014138, Aco014142, Aco014143, Aco014150, Aco014151, Aco014157, Aco014158, Aco014161, Aco014164, Aco014165,
Aco014166, Aco014167, Aco014168, Aco014169, Aco014170, Aco014175, Aco014178, Aco014179, Aco014180, Aco014181, Aco014182, Aco014183, Aco014184, Aco014186, Aco014187, Aco014189, Aco014190, Aco014192, Aco014193, Aco014194, Aco014195, Aco014196, Aco014197, Aco014199, Aco014200,
Aco014201, Aco014203, Aco014204, Aco014206, Aco014207, Aco014209, Aco014210, Aco014212, Aco014213, Aco014214, Aco014215, Aco014216, Aco014218, Aco014221, Aco014226, Aco014227, Aco014228, Aco014229, Aco014230, Aco014233, Aco014234, Aco014235, Aco014236, Aco014239, Aco014241,
Aco014243, Aco014244, Aco014246, Aco014254, Aco014258, Aco014259, Aco014260, Aco014261, Aco014264, Aco014267, Aco014268, Aco014270, Aco014271, Aco014272, Aco014273, Aco014274, Aco014281, Aco014282, Aco014283, Aco014285, Aco014286, Aco014287, Aco014289, Aco014290, Aco014291,
Aco014295, Aco014297, Aco014298, Aco014301, Aco014307, Aco014309, Aco014312, Aco014317, Aco014318, Aco014319, Aco014321, Aco014322, Aco014325, Aco014328, Aco014329, Aco014333, Aco014342, Aco014344, Aco014345, Aco014346, Aco014348, Aco014352, Aco014354, Aco014361, Aco014362,
Aco014370, Aco014371, Aco014373, Aco014374, Aco014375, Aco014376, Aco014377, Aco014378, Aco014379, Aco014383, Aco014384, Aco014386, Aco014387, Aco014391, Aco014392, Aco014394, Aco014395, Aco014398, Aco014399, Aco014400, Aco014401, Aco014404, Aco014406, Aco014409, Aco014412,
Aco014413, Aco014414, Aco014415, Aco014416, Aco014418, Aco014419, Aco014421, Aco014425, Aco014429, Aco014436, Aco014439, Aco014440, Aco014441, Aco014442, Aco014443, Aco014444, Aco014445, Aco014448, Aco014450, Aco014451, Aco014453, Aco014454, Aco014457, Aco014463, Aco014465,
Aco014466, Aco014468, Aco014472, Aco014473, Aco014476, Aco014477, Aco014478, Aco014479, Aco014480, Aco014481, Aco014483, Aco014484, Aco014486, Aco014487, Aco014488, Aco014490, Aco014491, Aco014493, Aco014494, Aco014495, Aco014496, Aco014497, Aco014498, Aco014500, Aco014501,
Aco014502, Aco014504, Aco014506, Aco014511, Aco014512, Aco014515, Aco014516, Aco014517, Aco014518, Aco014523, Aco014527, Aco014528, Aco014530, Aco014536, Aco014548, Aco014549, Aco014550, Aco014553, Aco014554, Aco014557, Aco014559, Aco014561, Aco014563, Aco014568, Aco014569,
Aco014570, Aco014571, Aco014575, Aco014576, Aco014577, Aco014578, Aco014579, Aco014581, Aco014586, Aco014587, Aco014591, Aco014592, Aco014593, Aco014597, Aco014598, Aco014600, Aco014603, Aco014604, Aco014607, Aco014608, Aco014610, Aco014612, Aco014615, Aco014616, Aco014617,
Aco014618, Aco014620, Aco014622, Aco014623, Aco014624, Aco014626, Aco014627, Aco014629, Aco014630, Aco014631, Aco014632, Aco014633, Aco014637, Aco014639, Aco014641, Aco014642, Aco014643, Aco014644, Aco014645, Aco014647, Aco014648, Aco014649, Aco014650, Aco014651, Aco014652,
Aco014653, Aco014657, Aco014661, Aco014663, Aco014665, Aco014668, Aco014669, Aco014671, Aco014672, Aco014673, Aco014678, Aco014679, Aco014680, Aco014681, Aco014682, Aco014685, Aco014686, Aco014689, Aco014691, Aco014692, Aco014693, Aco014697, Aco014702, Aco014703, Aco014704,
Aco014705, Aco014709, Aco014710, Aco014713, Aco014714, Aco014715, Aco014720, Aco014721, Aco014724, Aco014725, Aco014726, Aco014727, Aco014728, Aco014733, Aco014735, Aco014736, Aco014738, Aco014739, Aco014740, Aco014742, Aco014743, Aco014746, Aco014749, Aco014751, Aco014753,
Aco014757, Aco014758, Aco014759, Aco014760, Aco014762, Aco014764, Aco014765, Aco014766, Aco014767, Aco014768, Aco014769, Aco014771, Aco014774, Aco014776, Aco014777, Aco014778, Aco014779, Aco014780, Aco014781, Aco014782, Aco014785, Aco014786, Aco014787, Aco014788, Aco014789,
Aco014791, Aco014794, Aco014796, Aco014798, Aco014800, Aco014801, Aco014803, Aco014809, Aco014810, Aco014812, Aco014813, Aco014815, Aco014816, Aco014818, Aco014819, Aco014820, Aco014821, Aco014823, Aco014827, Aco014829, Aco014831, Aco014832, Aco014835, Aco014838, Aco014839,
Aco014840, Aco014841, Aco014843, Aco014847, Aco014848, Aco014849, Aco014850, Aco014851, Aco014852, Aco014855, Aco014856, Aco014857, Aco014858, Aco014861, Aco014862, Aco014864, Aco014865, Aco014867, Aco014868, Aco014870, Aco014873, Aco014875, Aco014876, Aco014877, Aco014878,
Aco014879, Aco014881, Aco014883, Aco014884, Aco014885, Aco014886, Aco014889, Aco014890, Aco014891, Aco014892, Aco014893, Aco014894, Aco014895, Aco014896, Aco014905, Aco014908, Aco014910, Aco014911, Aco014912, Aco014914, Aco014915, Aco014917, Aco014919, Aco014922, Aco014926,
Aco014930, Aco014931, Aco014932, Aco014938, Aco014942, Aco014943, Aco014944, Aco014946, Aco014948, Aco014949, Aco014950, Aco014956, Aco014962, Aco014964, Aco014965, Aco014966, Aco014967, Aco014969, Aco014970, Aco014971, Aco014973, Aco014976, Aco014979, Aco014980, Aco014983,
Aco014984, Aco014985, Aco014986, Aco014987, Aco014988, Aco014990, Aco014994, Aco014996, Aco014997, Aco014998, Aco015001, Aco015002, Aco015003, Aco015004, Aco015006, Aco015009, Aco015010, Aco015011, Aco015012, Aco015013, Aco015015, Aco015016, Aco015017, Aco015018, Aco015020,
Aco015023, Aco015025, Aco015028, Aco015029, Aco015030, Aco015031, Aco015032, Aco015036, Aco015037, Aco015040, Aco015041, Aco015042, Aco015043, Aco015045, Aco015046, Aco015047, Aco015048, Aco015052, Aco015053, Aco015054, Aco015055, Aco015056, Aco015057, Aco015063, Aco015064,
Aco015066, Aco015067, Aco015068, Aco015069, Aco015071, Aco015072, Aco015073, Aco015074, Aco015075, Aco015076, Aco015078, Aco015080, Aco015082, Aco015084, Aco015087, Aco015088, Aco015089, Aco015090, Aco015091, Aco015092, Aco015094, Aco015095, Aco015097, Aco015098, Aco015099,
Aco015102, Aco015103, Aco015105, Aco015107, Aco015108, Aco015109, Aco015111, Aco015113, Aco015116, Aco015119, Aco015121, Aco015123, Aco015125, Aco015127, Aco015130, Aco015131, Aco015133, Aco015139, Aco015145, Aco015146, Aco015149, Aco015155, Aco015157, Aco015158, Aco015159,
Aco015161, Aco015162, Aco015165, Aco015166, Aco015168, Aco015169, Aco015170, Aco015171, Aco015173, Aco015174, Aco015175, Aco015176, Aco015177, Aco015178, Aco015179, Aco015181, Aco015182, Aco015183, Aco015184, Aco015185, Aco015189, Aco015191, Aco015192, Aco015193, Aco015194,
Aco015195, Aco015197, Aco015199, Aco015200, Aco015201, Aco015203, Aco015206, Aco015207, Aco015209, Aco015213, Aco015216, Aco015217, Aco015220, Aco015221, Aco015223, Aco015224, Aco015226, Aco015227, Aco015228, Aco015231, Aco015232, Aco015233, Aco015235, Aco015238, Aco015239,
Aco015240, Aco015241, Aco015243, Aco015245, Aco015248, Aco015249, Aco015252, Aco015253, Aco015256, Aco015258, Aco015259, Aco015260, Aco015262, Aco015263, Aco015264, Aco015266, Aco015267, Aco015269, Aco015270, Aco015271, Aco015274, Aco015275, Aco015276, Aco015277, Aco015278,
Aco015280, Aco015281, Aco015282, Aco015288, Aco015290, Aco015291, Aco015292, Aco015293, Aco015294, Aco015295, Aco015297, Aco015298, Aco015299, Aco015300, Aco015301, Aco015302, Aco015305, Aco015306, Aco015307, Aco015308, Aco015310, Aco015311, Aco015313, Aco015314, Aco015315,
Aco015316, Aco015319, Aco015320, Aco015321, Aco015322, Aco015323, Aco015324, Aco015326, Aco015328, Aco015329, Aco015330, Aco015331, Aco015334, Aco015335, Aco015337, Aco015338, Aco015339, Aco015340, Aco015344, Aco015345, Aco015346, Aco015347, Aco015349, Aco015350, Aco015351,
Aco015352, Aco015355, Aco015356, Aco015358, Aco015360, Aco015361, Aco015363, Aco015369, Aco015370, Aco015371, Aco015372, Aco015373, Aco015374, Aco015375, Aco015377, Aco015378, Aco015379, Aco015383, Aco015385, Aco015386, Aco015387, Aco015388, Aco015389, Aco015393, Aco015395,
Aco015397, Aco015398, Aco015401, Aco015402, Aco015403, Aco015406, Aco015408, Aco015411, Aco015412, Aco015413, Aco015414, Aco015415, Aco015416, Aco015418, Aco015420, Aco015421, Aco015423, Aco015424, Aco015426, Aco015428, Aco015431, Aco015434, Aco015436, Aco015439, Aco015440,
Aco015442, Aco015445, Aco015446, Aco015448, Aco015450, Aco015454, Aco015455, Aco015456, Aco015457, Aco015460, Aco015463, Aco015464, Aco015465, Aco015469, Aco015472, Aco015473, Aco015474, Aco015475, Aco015482, Aco015487, Aco015489, Aco015491, Aco015492, Aco015493, Aco015494,
Aco015495, Aco015497, Aco015498, Aco015499, Aco015500, Aco015501, Aco015503, Aco015504, Aco015505, Aco015507, Aco015510, Aco015512, Aco015513, Aco015514, Aco015516, Aco015518, Aco015519, Aco015521, Aco015522, Aco015523, Aco015524, Aco015525, Aco015527, Aco015528, Aco015532,
Aco015533, Aco015534, Aco015538, Aco015539, Aco015540, Aco015544, Aco015547, Aco015551, Aco015553, Aco015554, Aco015555, Aco015557, Aco015558, Aco015559, Aco015560, Aco015561, Aco015562, Aco015563, Aco015564, Aco015568, Aco015569, Aco015571, Aco015572, Aco015574, Aco015576,
Aco015577, Aco015578, Aco015579, Aco015580, Aco015581, Aco015583, Aco015585, Aco015586, Aco015587, Aco015595, Aco015596, Aco015598, Aco015600, Aco015601, Aco015603, Aco015604, Aco015605, Aco015606, Aco015608, Aco015609, Aco015611, Aco015615, Aco015616, Aco015617, Aco015618,
Aco015619, Aco015620, Aco015621, Aco015622, Aco015623, Aco015624, Aco015626, Aco015627, Aco015629, Aco015630, Aco015631, Aco015633, Aco015634, Aco015635, Aco015637, Aco015638, Aco015639, Aco015641, Aco015643, Aco015645, Aco015646, Aco015647, Aco015648, Aco015649, Aco015651,
Aco015652, Aco015656, Aco015658, Aco015659, Aco015661, Aco015663, Aco015664, Aco015665, Aco015668, Aco015669, Aco015670, Aco015672, Aco015673, Aco015675, Aco015676, Aco015678, Aco015679, Aco015680, Aco015681, Aco015682, Aco015683, Aco015684, Aco015685, Aco015690, Aco015691,
Aco015693, Aco015694, Aco015695, Aco015696, Aco015699, Aco015700, Aco015704, Aco015705, Aco015709, Aco015712, Aco015713, Aco015714, Aco015715, Aco015716, Aco015719, Aco015720, Aco015722, Aco015724, Aco015725, Aco015726, Aco015728, Aco015731, Aco015733, Aco015734, Aco015736,
Aco015737, Aco015739, Aco015741, Aco015742, Aco015743, Aco015744, Aco015746, Aco015747, Aco015748, Aco015753, Aco015755, Aco015757, Aco015759, Aco015760, Aco015761, Aco015762, Aco015766, Aco015767, Aco015768, Aco015769, Aco015770, Aco015771, Aco015772, Aco015773, Aco015774,
Aco015775, Aco015777, Aco015778, Aco015779, Aco015780, Aco015783, Aco015786, Aco015788, Aco015790, Aco015791, Aco015794, Aco015797, Aco015803, Aco015805, Aco015806, Aco015808, Aco015813, Aco015816, Aco015819, Aco015821, Aco015822, Aco015825, Aco015826, Aco015827, Aco015830,
Aco015831, Aco015832, Aco015834, Aco015835, Aco015837, Aco015840, Aco015843, Aco015844, Aco015845, Aco015846, Aco015853, Aco015854, Aco015855, Aco015856, Aco015860, Aco015862, Aco015863, Aco015864, Aco015865, Aco015867, Aco015869, Aco015870, Aco015871, Aco015873, Aco015877,
Aco015878, Aco015882, Aco015883, Aco015884, Aco015886, Aco015887, Aco015889, Aco015890, Aco015892, Aco015893, Aco015894, Aco015895, Aco015896, Aco015898, Aco015899, Aco015900, Aco015903, Aco015919, Aco015920, Aco015923, Aco015924, Aco015925, Aco015927, Aco015933, Aco015937,
Aco015943, Aco015964, Aco015965, Aco015967, Aco015968, Aco015969, Aco015975, Aco015976, Aco015978, Aco015979, Aco015980, Aco015982, Aco015986, Aco015987, Aco015990, Aco015992, Aco015994, Aco015995, Aco015996, Aco015997, Aco015998, Aco015999, Aco016000, Aco016001, Aco016003,
Aco016004, Aco016006, Aco016008, Aco016009, Aco016010, Aco016013, Aco016014, Aco016016, Aco016020, Aco016025, Aco016026, Aco016027, Aco016028, Aco016029, Aco016031, Aco016034, Aco016036, Aco016039, Aco016041, Aco016042, Aco016045, Aco016046, Aco016047, Aco016048, Aco016049,
Aco016050, Aco016051, Aco016052, Aco016055, Aco016057, Aco016060, Aco016061, Aco016063, Aco016064, Aco016066, Aco016067, Aco016068, Aco016070, Aco016071, Aco016072, Aco016074, Aco016075, Aco016076, Aco016077, Aco016078, Aco016079, Aco016080, Aco016083, Aco016084, Aco016087,
Aco016088, Aco016090, Aco016091, Aco016092, Aco016093, Aco016094, Aco016095, Aco016098, Aco016099, Aco016100, Aco016102, Aco016105, Aco016106, Aco016109, Aco016111, Aco016113, Aco016115, Aco016118, Aco016124, Aco016126, Aco016127, Aco016128, Aco016129, Aco016134, Aco016135,
Aco016136, Aco016139, Aco016140, Aco016142, Aco016143, Aco016144, Aco016145, Aco016148, Aco016151, Aco016154, Aco016155, Aco016156, Aco016157, Aco016158, Aco016159, Aco016160, Aco016161, Aco016164, Aco016165, Aco016166, Aco016167, Aco016170, Aco016171, Aco016172, Aco016173,
Aco016175, Aco016176, Aco016177, Aco016178, Aco016181, Aco016182, Aco016183, Aco016185, Aco016191, Aco016193, Aco016195, Aco016196, Aco016197, Aco016200, Aco016201, Aco016202, Aco016203, Aco016204, Aco016205, Aco016206, Aco016207, Aco016208, Aco016210, Aco016212, Aco016213,
Aco016214, Aco016217, Aco016218, Aco016221, Aco016222, Aco016225, Aco016226, Aco016227, Aco016231, Aco016232, Aco016233, Aco016234, Aco016238, Aco016239, Aco016240, Aco016241, Aco016242, Aco016247, Aco016249, Aco016255, Aco016256, Aco016258, Aco016259, Aco016261, Aco016263,
Aco016264, Aco016266, Aco016269, Aco016274, Aco016275, Aco016276, Aco016277, Aco016279, Aco016280, Aco016281, Aco016284, Aco016289, Aco016290, Aco016291, Aco016292, Aco016293, Aco016294, Aco016295, Aco016304, Aco016306, Aco016308, Aco016310, Aco016311, Aco016317, Aco016318,
Aco016319, Aco016321, Aco016323, Aco016324, Aco016325, Aco016328, Aco016329, Aco016331, Aco016332, Aco016334, Aco016338, Aco016341, Aco016343, Aco016344, Aco016345, Aco016346, Aco016347, Aco016348, Aco016349, Aco016350, Aco016351, Aco016352, Aco016353, Aco016354, Aco016355,
Aco016356, Aco016359, Aco016360, Aco016361, Aco016363, Aco016367, Aco016370, Aco016373, Aco016375, Aco016379, Aco016380, Aco016383, Aco016386, Aco016387, Aco016388, Aco016390, Aco016392, Aco016393, Aco016394, Aco016396, Aco016397, Aco016398, Aco016399, Aco016401, Aco016402,
Aco016404, Aco016406, Aco016407, Aco016409, Aco016410, Aco016411, Aco016412, Aco016413, Aco016415, Aco016418, Aco016421, Aco016422, Aco016423, Aco016424, Aco016425, Aco016427, Aco016428, Aco016429, Aco016430, Aco016431, Aco016432, Aco016436, Aco016439, Aco016440, Aco016442,
Aco016443, Aco016444, Aco016461, Aco016466, Aco016472, Aco016473, Aco016475, Aco016476, Aco016478, Aco016481, Aco016482, Aco016483, Aco016485, Aco016492, Aco016496, Aco016499, Aco016502, Aco016504, Aco016508, Aco016510, Aco016512, Aco016513, Aco016514, Aco016520, Aco016521,
Aco016522, Aco016523, Aco016526, Aco016528, Aco016533, Aco016534, Aco016535, Aco016536, Aco016537, Aco016538, Aco016540, Aco016541, Aco016542, Aco016544, Aco016545, Aco016547, Aco016548, Aco016551, Aco016552, Aco016555, Aco016560, Aco016562, Aco016563, Aco016565, Aco016566,
Aco016567, Aco016569, Aco016571, Aco016572, Aco016574, Aco016577, Aco016582, Aco016583, Aco016585, Aco016586, Aco016587, Aco016589, Aco016591, Aco016592, Aco016594, Aco016595, Aco016596, Aco016597, Aco016599, Aco016600, Aco016602, Aco016604, Aco016605, Aco016606, Aco016609,
Aco016610, Aco016611, Aco016612, Aco016614, Aco016615, Aco016616, Aco016617, Aco016618, Aco016619, Aco016620, Aco016621, Aco016623, Aco016624, Aco016625, Aco016626, Aco016629, Aco016631, Aco016632, Aco016633, Aco016634, Aco016636, Aco016640, Aco016642, Aco016643, Aco016644,
Aco016647, Aco016648, Aco016649, Aco016650, Aco016651, Aco016654, Aco016657, Aco016658, Aco016659, Aco016660, Aco016661, Aco016662, Aco016663, Aco016664, Aco016669, Aco016671, Aco016673, Aco016676, Aco016678, Aco016682, Aco016683, Aco016684, Aco016685, Aco016687, Aco016688,
Aco016693, Aco016695, Aco016701, Aco016703, Aco016704, Aco016707, Aco016715, Aco016719, Aco016722, Aco016723, Aco016726, Aco016727, Aco016728, Aco016729, Aco016731, Aco016732, Aco016734, Aco016735, Aco016737, Aco016738, Aco016739, Aco016743, Aco016744, Aco016745, Aco016746,
Aco016748, Aco016749, Aco016750, Aco016753, Aco016754, Aco016755, Aco016756, Aco016758, Aco016759, Aco016760, Aco016762, Aco016764, Aco016765, Aco016766, Aco016767, Aco016768, Aco016769, Aco016770, Aco016771, Aco016772, Aco016773, Aco016776, Aco016777, Aco016778, Aco016781,
Aco016782, Aco016783, Aco016787, Aco016790, Aco016791, Aco016793, Aco016798, Aco016803, Aco016804, Aco016805, Aco016808, Aco016809, Aco016810, Aco016812, Aco016813, Aco016814, Aco016815, Aco016817, Aco016818, Aco016820, Aco016821, Aco016822, Aco016825, Aco016828, Aco016831,
Aco016833, Aco016834, Aco016835, Aco016838, Aco016840, Aco016841, Aco016842, Aco016844, Aco016845, Aco016846, Aco016850, Aco016851, Aco016853, Aco016854, Aco016856, Aco016857, Aco016858, Aco016859, Aco016860, Aco016862, Aco016863, Aco016865, Aco016870, Aco016871, Aco016872,
Aco016873, Aco016874, Aco016875, Aco016878, Aco016886, Aco016888, Aco016889, Aco016891, Aco016896, Aco016897, Aco016899, Aco016902, Aco016904, Aco016906, Aco016907, Aco016908, Aco016910, Aco016911, Aco016912, Aco016914, Aco016915, Aco016916, Aco016918, Aco016919, Aco016921,
Aco016923, Aco016926, Aco016927, Aco016928, Aco016929, Aco016931, Aco016932, Aco016933, Aco016935, Aco016939, Aco016941, Aco016942, Aco016943, Aco016944, Aco016946, Aco016948, Aco016949, Aco016951, Aco016954, Aco016956, Aco016958, Aco016961, Aco016962, Aco016966, Aco016970,
Aco016971, Aco016974, Aco016975, Aco016976, Aco016977, Aco016978, Aco016980, Aco016982, Aco016983, Aco016986, Aco016987, Aco016988, Aco016991, Aco016992, Aco016994, Aco016995, Aco016996, Aco016997, Aco016998, Aco017000, Aco017001, Aco017002, Aco017003, Aco017006, Aco017007,
Aco017009, Aco017010, Aco017013, Aco017018, Aco017022, Aco017023, Aco017024, Aco017025, Aco017028, Aco017029, Aco017030, Aco017031, Aco017033, Aco017034, Aco017035, Aco017036, Aco017038, Aco017040, Aco017042, Aco017043, Aco017046, Aco017047, Aco017048, Aco017049, Aco017051,
Aco017056, Aco017062, Aco017063, Aco017064, Aco017065, Aco017066, Aco017067, Aco017068, Aco017069, Aco017071, Aco017072, Aco017073, Aco017074, Aco017076, Aco017077, Aco017078, Aco017079, Aco017080, Aco017081, Aco017082, Aco017083, Aco017084, Aco017087, Aco017089, Aco017091

Regulon: Aco011417 targets
